One subsystem of EMBL GEMs Granulibacter bethesdensis CGDNIH1, a genome-scale metabolic model of Granulibacter bethesdensis CGDNIH1: 7 reactions.
The model file names no subsystems; reactions are grouped by the subsystem or pathway that their identifiers have in BiGG, VMH, KEGG or MetaCyc, so a group may be only a fragment of its pathway.

reaction | equation | compartment | EC | gene rule | PMID
Stearoyl CoA desaturase  n C180CoA   n C181CoA | H+ + Nicotinamide adenine dinucleotide phosphate - reduced + O2 + Stearoyl-CoA (n-C18:0CoA) => 2 H2O + Nicotinamide adenine dinucleotide phosphate + Octadecenoyl-CoA (n-C18:1CoA) | cytosol | 1.14.19.1 | - | -
FAO10 | ATP + 9 Coenzyme A + 7 Flavin adenine dinucleotide oxidized + 8 H2O + 8 Nicotinamide adenine dinucleotide + Octadecenoate (n-C18:1) => 9 Acetyl-CoA + AMP + 7 Flavin adenine dinucleotide reduced + 8 H+ + 8 Nicotinamide adenine dinucleotide - reduced + Diphosphate | cytosol | - | - | -
Fatty acid synthase  n C80   lumped reaction | Acetyl-CoA + 8 H+ + 3 Malonyl-CoA + 6 Nicotinamide adenine dinucleotide phosphate - reduced => 3 CO2 + 4 Coenzyme A + 2 H2O + 6 Nicotinamide adenine dinucleotide phosphate + Octanoate (n-C8:0) | cytosol | 2.3.1.85 | - | -
Fatty acid synthase  n C100 | 3 H+ + Malonyl-CoA + 2 Nicotinamide adenine dinucleotide phosphate - reduced + Octanoate (n-C8:0) => CO2 + Coenzyme A + Decanoate (n-C10:0) + H2O + 2 Nicotinamide adenine dinucleotide phosphate | cytosol | 2.3.1.85 | - | -
PLIPA1E160 | H2O + Phosphatidylethanolamine (dihexadecanoyl, n-C16:0) => 2-Acyl-sn-glycero-3-phosphoethanolamine (n-C16:0) + H+ + Hexadecanoate (n-C16:0) | cytosol | 3.1.1.32 | - | -
PLIPA1E180 | H2O + Phosphatidylethanolamine (dioctadecanoyl, n-C18:0) => 2-Acyl-sn-glycero-3-phosphoethanolamine (n-C18:0) + H+ + Octadecanoate (n-C18:0) | cytosol | 3.1.1.32 | - | -
Fatty acid oxidation (octadecanoate) | ATP + 9 Coenzyme A + 8 Flavin adenine dinucleotide oxidized + 8 H2O + 8 Nicotinamide adenine dinucleotide + Octadecanoate (n-C18:0) => 9 Acetyl-CoA + AMP + 8 Flavin adenine dinucleotide reduced + 8 H+ + 8 Nicotinamide adenine dinucleotide - reduced + Diphosphate | cytosol | - | - | -

Subsystem: Fatty Acid Metabolism